A KEGG organism pathway
Organism: Coriobacterium glomerans (Prokaryotes > Bacteria > Actinomycetota > Coriobacterium)
The steps and any description are KEGG's general ones. This genome's genes are matched to them by orthology.

Reactions
* L-Selenocysteine => L-Alanine + Hydrogen selenide. L-Selenocysteine + Reduced acceptor <=> Hydrogen selenide + L-Alanine + Acceptor (R03599, EC 4.4.1.16). Catalysed by cysteine desulfurase / selenocysteine lyase: Corgl_1136.
* L-Selenocysteine => L-Selenocystathionine. O-Phosphorylhomoserine + L-Selenocysteine <=> L-Selenocystathionine + Orthophosphate (R04944, EC 2.5.1.48). Catalysed by cystathionine gamma-synthase: Corgl_0816.
* L-Selenomethionine => Selenomethionyl-tRNA(Met). ATP + L-Selenomethionine + tRNA(Met) <=> AMP + Diphosphate + Selenomethionyl-tRNA(Met) (R04773, EC 6.1.1.10). Catalysed by methionyl-tRNA synthetase: Corgl_0354, Corgl_1153.
* L-Selenocysteine => L-Selenocystathionine. O-Succinyl-L-homoserine + L-Selenocysteine <=> L-Selenocystathionine + Succinate (R04946, EC 2.5.1.48). Catalysed by cystathionine gamma-synthase: Corgl_0816.
* Selenite => Hydrogen selenide. Hydrogen selenide + 3 NADP+ + 3 H2O <=> Selenite + 3 NADPH + 5 H+ (R03596, EC 1.8.1.9). Catalysed by thioredoxin reductase (NADPH): Corgl_0966.
* Methylselenic acid => Methaneselenol. 2 NADPH + 2 H+ + Methylselenic acid <=> 2 NADP+ + 2 H2O + Methaneselenol (R09372, EC 1.8.1.9). Catalysed by thioredoxin reductase (NADPH): Corgl_0966.

Compounds on the reference map, across all species
Protein; L-Alanine; Hydrogen selenide; Dimethyl selenide; Selenophosphoric acid; L-Selenomethionine; Selenomethionyl-tRNA(Met); Selenite; Adenylyl selenate; L-Selenocysteine; Se-Methyl-L-selenocysteine; Se-Methylselenomethionine; gamma-Glutamyl-Se-methylselenocysteine; Selenate; Selenohomocysteine; L-Selenocystathionine; Methaneselenol; L-Seryl-tRNA(Sec); L-Selenocysteinyl-tRNA(Sec); O-Phosphoseryl-tRNA(Sec); Selenodiglutathione; Glutathioselenol; Trimethylselenonium; 1-Methylseleno-N-acetyl-D-galactosamine; Methylselenic acid; Methylselenopyruvate; Methylselenocysteine Se-oxide

This pathway is Selenocompound metabolism - Coriobacterium glomerans.
KEGG pathway cgo00450
Class: Metabolism > Metabolism of other amino acids
